Pathway: Ubiquinone and other terpenoid-quinone biosynthesis - Spirosoma rhododendri
KEGG pathway srho00130
Organism: Spirosoma rhododendri (Prokaryotes > Bacteria > Bacteroidota > Spirosoma)
Derived from the reference map by orthology, which does not show that the pathway is active here.
Class: Metabolism > Metabolism of cofactors and vitamins

[Menaquinone biosynthesis, chorismate (+ polyprenyl-PP) => menaquinol (module M00116, partly present)]
Step 1: Chorismate <=> Isochorismate (R01717, EC 5.4.4.2). Catalysed by isochorismate synthase: HH216_22410.
Step 2: Isochorismate => 2-Succinyl-5-enolpyruvyl-6-hydroxy-3-cyclohexene-1-carboxylate. Isochorismate + 2-Oxoglutarate <=> 2-Succinyl-5-enolpyruvyl-6-hydroxy-3-cyclohexene-1-carboxylate + CO2 (R08165, EC 2.2.1.9). Catalysed by 2-succinyl-5-enolpyruvyl-6-hydroxy-3-cyclohexene-1-carboxylate synthase: menD (HH216_17635).
Step 3: 2-Succinyl-5-enolpyruvyl-6-hydroxy-3-cyclohexene-1-carboxylate => (1R,6R)-6-Hydroxy-2-succinylcyclohexa-2,4-diene-1-carboxylate. Reaction R08166. No gene is listed for this step.
Step 4: (1R,6R)-6-Hydroxy-2-succinylcyclohexa-2,4-diene-1-carboxylate => 2-Succinylbenzoate. 2-Succinylbenzoate + H2O <=> (1R,6R)-6-Hydroxy-2-succinylcyclohexa-2,4-diene-1-carboxylate (R04031, EC 4.2.1.113). Catalysed by o-succinylbenzoate synthase: HH216_20450.
Step 5: 2-Succinylbenzoate => 2-Succinylbenzoyl-CoA. ATP + 2-Succinylbenzoate + CoA <=> AMP + Diphosphate + 2-Succinylbenzoyl-CoA (R04030, EC 6.2.1.26). Catalysed by o-succinylbenzoate---CoA ligase: HH216_20090.
Step 6: 2-Succinylbenzoyl-CoA <=> 1,4-Dihydroxy-2-naphthoyl-CoA. 2-Succinylbenzoyl-CoA <=> 1,4-Dihydroxy-2-naphthoyl-CoA + H2O (R07263, EC 4.1.3.36). Catalysed by naphthoate synthase: menB (HH216_20075).
Step 7: 1,4-Dihydroxy-2-naphthoyl-CoA => 1,4-Dihydroxy-2-naphthoate. 1,4-Dihydroxy-2-naphthoyl-CoA + H2O <=> 1,4-Dihydroxy-2-naphthoate + CoA (R07262, EC 3.1.2.28). Catalysed by 1,4-dihydroxy-2-naphthoyl-CoA hydrolase: HH216_22400.
Step 8: 1,4-Dihydroxy-2-naphthoate + all-trans-Polyprenyl diphosphate => Demethylmenaquinol. all-trans-Polyprenyl diphosphate + 1,4-Dihydroxy-2-naphthoate <=> Demethylmenaquinol + Diphosphate + CO2 (R10757, EC 2.5.1.74). Catalysed by 1,4-dihydroxy-2-naphthoate polyprenyltransferase: HH216_02195.
Step 9: Demethylmenaquinol => Menaquinol. Demethylmenaquinol + S-Adenosyl-L-methionine <=> Menaquinol + S-Adenosyl-L-homocysteine (R09736, EC 2.1.1.163). Catalysed by demethylmenaquinone methyltransferase / 2-methoxy-6-polyprenyl-1,4-benzoquinol methylase: ubiE (HH216_04130).

[Further reactions]
2-Methoxy-6-all-trans-polyprenyl-1,4-benzoquinol => 5-Methoxy-2-methyl-3-(all-trans-polyprenyl)benzene-1,4-diol. S-Adenosyl-L-methionine + 2-Methoxy-6-all-trans-polyprenyl-1,4-benzoquinol <=> S-Adenosyl-L-homocysteine + 5-Methoxy-2-methyl-3-(all-trans-polyprenyl)benzene-1,4-diol (R09737, EC 2.1.1.201). Catalysed by demethylmenaquinone methyltransferase / 2-methoxy-6-polyprenyl-1,4-benzoquinol methylase: ubiE.
Phylloquinone => Phylloquinol. Phylloquinone + NADH + H+ <=> Phylloquinol + NAD+ (R03816, EC 1.6.5.2). Catalysed by NAD(P)H dehydrogenase (quinone): wrbA (HH216_16515); NAD(P)H dehydrogenase (quinone): HH216_14100, HH216_21565, HH216_21580, HH216_25240.
Menaquinone => Menaquinol. Menaquinone + H+ + NADH <=> Menaquinol + NAD+ (R02964, EC 1.6.5.2). Catalysed by NAD(P)H dehydrogenase (quinone): wrbA; NAD(P)H dehydrogenase (quinone): HH216_14100, HH216_21565, HH216_21580, HH216_25240.
2-Polyprenyl-6-methoxy-1,4-benzoquinone + S-Adenosyl-L-methionine <=> 2-Polyprenyl-3-methyl-6-methoxy-1,4-benzoquinone + S-Adenosyl-L-homocysteine (R08774). Catalysed by demethylmenaquinone methyltransferase / 2-methoxy-6-polyprenyl-1,4-benzoquinol methylase: ubiE.
